A KEGG organism pathway
Organism: Formicincola oecophyllae (Prokaryotes > Bacteria > Alphaproteobacteria > Formicincola)
Genes are placed on KEGG's reference pathway by orthology. The organism may not use every step.

Reaction sequence 1
1. Pyruvate + Thiamin diphosphate => 2-(alpha-Hydroxyethyl)thiamine diphosphate. Pyruvate + Thiamin diphosphate <=> 2-(alpha-Hydroxyethyl)thiamine diphosphate + CO2 (R00014, EC 1.2.4.1). Catalysed by pyruvate dehydrogenase E1 component subunit alpha: pdhA (E3E12_07165); pyruvate dehydrogenase E1 component subunit beta: E3E12_07170.
2. 2-(alpha-Hydroxyethyl)thiamine diphosphate + Enzyme N6-(lipoyl)lysine <=> [Dihydrolipoyllysine-residue acetyltransferase] S-acetyldihydrolipoyllysine + Thiamin diphosphate (R03270, EC 1.2.4.1). Catalysed by pyruvate dehydrogenase E1 component subunit alpha: pdhA; pyruvate dehydrogenase E1 component subunit beta: E3E12_07170.
3. [Dihydrolipoyllysine-residue acetyltransferase] S-acetyldihydrolipoyllysine => Acetyl-CoA + Enzyme N6-(dihydrolipoyl)lysine. Acetyl-CoA + Enzyme N6-(dihydrolipoyl)lysine <=> CoA + [Dihydrolipoyllysine-residue acetyltransferase] S-acetyldihydrolipoyllysine (R02569, EC 2.3.1.12). Catalysed by pyruvate dehydrogenase E2 component (dihydrolipoyllysine-residue acetyltransferase): E3E12_07175.
Alternative to steps 1-3: Pyruvate => Acetyl-CoA. Pyruvate + CoA + NAD+ <=> Acetyl-CoA + CO2 + NADH + H+ (R00209, EC 1.2.1.104). Catalysed by pyruvate dehydrogenase E1 component subunit alpha: pdhA; pyruvate dehydrogenase E1 component subunit beta: E3E12_07170; dihydrolipoyl dehydrogenase: lpdA (E3E12_07180); pyruvate dehydrogenase E2 component (dihydrolipoyllysine-residue acetyltransferase): E3E12_07175.
4. Enzyme N6-(dihydrolipoyl)lysine <=> Enzyme N6-(lipoyl)lysine. Enzyme N6-(dihydrolipoyl)lysine + NAD+ <=> Enzyme N6-(lipoyl)lysine + NADH + H+ (R07618, EC 1.8.1.4). Catalysed by dihydrolipoyl dehydrogenase: lpdA.

Reaction sequence 2
1. Octanoyl-[acp] => [Lipoyl-carrier protein E2]-N6-octanoyl-L-lysine. Octanoyl-[acp] + Lipoyl-carrier protein E2 <=> [Lipoyl-carrier protein E2]-N6-octanoyl-L-lysine + Acyl-carrier protein (R12427, EC 2.3.1.181). Catalysed by lipoyl(octanoyl) transferase: lipB (E3E12_00630).
2. [Lipoyl-carrier protein E2]-N6-octanoyl-L-lysine => Enzyme N6-(dihydrolipoyl)lysine. [Lipoyl-carrier protein E2]-N6-octanoyl-L-lysine + [Fe-S] cluster scaffold protein carrying a [4Fe-4S]2+ cluster + 2 S-Adenosyl-L-methionine + 2 Reduced [2Fe-2S] ferredoxin + 8 H+ <=> Enzyme N6-(dihydrolipoyl)lysine + [Fe-S] cluster scaffold protein + 2 Hydrogen sulfide + 4 Fe2+ + 2 L-Methionine + 2 5'-Deoxyadenosine + 2 Oxidized [2Fe-2S] ferredoxin (R12423, EC 2.8.1.8). Catalysed by lipoyl synthase: lipA (E3E12_07185).
3. From the substrate of step 1: Octanoyl-[acp] => [Glycine cleavage system H]-N6-octanoyl-L-lysine. Octanoyl-[acp] + Glycine cleavage system H <=> [Glycine cleavage system H]-N6-octanoyl-L-lysine + Acyl-carrier protein (R12428, EC 2.3.1.181). Catalysed by lipoyl(octanoyl) transferase: lipB.
4. [Glycine cleavage system H]-N6-octanoyl-L-lysine => Dihydrolipoylprotein. [Glycine cleavage system H]-N6-octanoyl-L-lysine + [Fe-S] cluster scaffold protein carrying a [4Fe-4S]2+ cluster + 2 S-Adenosyl-L-methionine + 2 Reduced [2Fe-2S] ferredoxin + 8 H+ <=> Dihydrolipoylprotein + [Fe-S] cluster scaffold protein + 2 Hydrogen sulfide + 4 Fe2+ + 2 L-Methionine + 2 5'-Deoxyadenosine + 2 Oxidized [2Fe-2S] ferredoxin (R12424, EC 2.8.1.8). Catalysed by lipoyl synthase: lipA.

Further reactions
Dihydrolipoylprotein <=> Lipoylprotein. Dihydrolipoylprotein + NAD+ <=> Lipoylprotein + NADH + H+ (R03815, EC 1.8.1.4). Catalysed by dihydrolipoyl dehydrogenase: lpdA.
2-Oxoglutarate + Thiamin diphosphate => 3-Carboxy-1-hydroxypropyl-ThPP. 2-Oxoglutarate + Thiamin diphosphate <=> 3-Carboxy-1-hydroxypropyl-ThPP + CO2 (R00621, EC 1.2.4.2). Catalysed by 2-oxoglutarate dehydrogenase E1 component: E3E12_02885.
3-Carboxy-1-hydroxypropyl-ThPP + Enzyme N6-(lipoyl)lysine <=> [Dihydrolipoyllysine-residue succinyltransferase] S-succinyldihydrolipoyllysine + Thiamin diphosphate (R03316, EC 1.2.4.2). Catalysed by 2-oxoglutarate dehydrogenase E1 component: E3E12_02885.
[Dihydrolipoyllysine-residue succinyltransferase] S-glutaryldihydrolipoyllysine => Enzyme N6-(dihydrolipoyl)lysine + Glutaryl-CoA. Glutaryl-CoA + Enzyme N6-(dihydrolipoyl)lysine <=> CoA + [Dihydrolipoyllysine-residue succinyltransferase] S-glutaryldihydrolipoyllysine (R02571, EC 2.3.1.61). Catalysed by 2-oxoglutarate dehydrogenase E2 component (dihydrolipoamide succinyltransferase): odhB (E3E12_03995).
[Dihydrolipoyllysine-residue succinyltransferase] S-succinyldihydrolipoyllysine => Succinyl-CoA + Enzyme N6-(dihydrolipoyl)lysine. Succinyl-CoA + Enzyme N6-(dihydrolipoyl)lysine <=> CoA + [Dihydrolipoyllysine-residue succinyltransferase] S-succinyldihydrolipoyllysine (R02570, EC 2.3.1.61). Catalysed by 2-oxoglutarate dehydrogenase E2 component (dihydrolipoamide succinyltransferase): odhB.

Compounds on the reference map, across all species
CO2; Ammonia; Pyruvate; Acetyl-CoA; 2-Oxoglutarate; Glycine; Thiamin diphosphate; Succinyl-CoA; Tetrahydrofolate; 3-Methyl-2-oxobutanoic acid; 5,10-Methylenetetrahydrofolate; 4-Methyl-2-oxopentanoate; 2-Oxoadipate; Glutaryl-CoA; 2-Methylpropanoyl-CoA; (S)-3-Methyl-2-oxopentanoic acid; [Protein]-S8-aminomethyldihydrolipoyllysine; Octanoyl-CoA; Lipoylprotein; Dihydrolipoate; 3-Methylbutanoyl-CoA; Dihydrolipoylprotein; 2-(alpha-Hydroxyethyl)thiamine diphosphate; 3-Carboxy-1-hydroxypropyl-ThPP; Octanoyl-[acp]; [Dihydrolipoyllysine-residue succinyltransferase] S-glutaryldihydrolipoyllysine; Octanoic acid; Enzyme N6-(lipoyl)lysine; Enzyme N6-(dihydrolipoyl)lysine; 3-Methyl-1-hydroxybutyl-ThPP; [Dihydrolipoyllysine-residue (2-methylpropanoyl)transferase] S-(3-methylbutanoyl)dihydrolipoyllysine; 2-Methyl-1-hydroxypropyl-ThPP; [Dihydrolipoyllysine-residue (2-methylpropanoyl)transferase] S-(2-methylpropanoyl)dihydrolipoyllysine; 2-Methyl-1-hydroxybutyl-ThPP; [Dihydrolipoyllysine-residue (2-methylpropanoyl)transferase] S-(2-methylbutanoyl)dihydrolipoyllysine; (S)-2-Methylbutanoyl-CoA; Lipoyl-AMP; (R)-Lipoate; [Dihydrolipoyllysine-residue succinyltransferase] S-succinyldihydrolipoyllysine; [Dihydrolipoyllysine-residue acetyltransferase] S-acetyldihydrolipoyllysine; [Glycine cleavage system H]-N6-octanoyl-L-lysine; [Lipoyl-carrier protein E2]-N6-octanoyl-L-lysine; Dihydrolipoyl-AMP; 4-Carboxy-1-hydroxybutyryl-ThPP

The pathway described above: Lipoic acid metabolism - Formicincola oecophyllae
KEGG pathway swf00785
Class: Metabolism > Metabolism of cofactors and vitamins

Modules complete in this genome
Pyruvate oxidation, pyruvate => acetyl-CoA (M00307)
Lipoic acid biosynthesis, plants and bacteria, octanoyl-ACP => dihydrolipoyl-E2/H (M00881)

Related pathways
Citrate cycle (TCA cycle); Fatty acid biosynthesis; Glycine, serine and threonine metabolism; Valine, leucine and isoleucine degradation; Lysine degradation; Pyruvate metabolism
